XMP biosynthesis via de novo pathway in Methylomonas koyamae

Class: Purine metabolism. Proteins placed by automatic annotation (unreviewed entries).

Sub-pathway: XMP from IMP
Step 1 of 1: IMP dehydrogenase (EC 1.1.1.205). Genes: guaB (A1355_02160, A0A177NWL8)
  IMP + NAD(+) + H2O = XMP + NADH + H(+) [RHEA:11708]
